Pathway: Ubiquinone and other terpenoid-quinone biosynthesis - Microbacterium lushaniae
KEGG pathway mlz00130
Organism: Microbacterium lushaniae (Prokaryotes > Bacteria > Actinomycetota > Microbacterium)
Derived from the reference map by orthology, which does not show that the pathway is active here.
Class: Metabolism > Metabolism of cofactors and vitamins

Menaquinone biosynthesis, chorismate (+ polyprenyl-PP) => menaquinol (module M00116, partly present)
1) Chorismate <=> Isochorismate (R01717, EC 5.4.4.2). Catalysed by menaquinone-specific isochorismate synthase: F6J85_14090.
2) Isochorismate => 2-Succinyl-5-enolpyruvyl-6-hydroxy-3-cyclohexene-1-carboxylate. Isochorismate + 2-Oxoglutarate <=> 2-Succinyl-5-enolpyruvyl-6-hydroxy-3-cyclohexene-1-carboxylate + CO2 (R08165, EC 2.2.1.9). Catalysed by 2-succinyl-5-enolpyruvyl-6-hydroxy-3-cyclohexene-1-carboxylate synthase: menD (F6J85_14100).
3) 2-Succinyl-5-enolpyruvyl-6-hydroxy-3-cyclohexene-1-carboxylate => (1R,6R)-6-Hydroxy-2-succinylcyclohexa-2,4-diene-1-carboxylate. Reaction R08166. No gene is listed for this step.
4) (1R,6R)-6-Hydroxy-2-succinylcyclohexa-2,4-diene-1-carboxylate => 2-Succinylbenzoate. 2-Succinylbenzoate + H2O <=> (1R,6R)-6-Hydroxy-2-succinylcyclohexa-2,4-diene-1-carboxylate (R04031, EC 4.2.1.113). Catalysed by o-succinylbenzoate synthase: menC (F6J85_07245), F6J85_14150.
5) 2-Succinylbenzoate => 2-Succinylbenzoyl-CoA. ATP + 2-Succinylbenzoate + CoA <=> AMP + Diphosphate + 2-Succinylbenzoyl-CoA (R04030, EC 6.2.1.26). Catalysed by o-succinylbenzoate---CoA ligase: F6J85_14125.
6) 2-Succinylbenzoyl-CoA <=> 1,4-Dihydroxy-2-naphthoyl-CoA. 2-Succinylbenzoyl-CoA <=> 1,4-Dihydroxy-2-naphthoyl-CoA + H2O (R07263, EC 4.1.3.36). Catalysed by naphthoate synthase: F6J85_14130.
7) 1,4-Dihydroxy-2-naphthoyl-CoA => 1,4-Dihydroxy-2-naphthoate. Reaction R07262. No gene is listed for this step.
8) 1,4-Dihydroxy-2-naphthoate + all-trans-Polyprenyl diphosphate => Demethylmenaquinol. all-trans-Polyprenyl diphosphate + 1,4-Dihydroxy-2-naphthoate <=> Demethylmenaquinol + Diphosphate + CO2 (R10757, EC 2.5.1.74). Catalysed by 1,4-dihydroxy-2-naphthoate polyprenyltransferase: F6J85_14115.
9) Demethylmenaquinol => Menaquinol. Demethylmenaquinol + S-Adenosyl-L-methionine <=> Menaquinol + S-Adenosyl-L-homocysteine (R09736, EC 2.1.1.163). Catalysed by demethylmenaquinone methyltransferase / 2-methoxy-6-polyprenyl-1,4-benzoquinol methylase: F6J85_14080.

Further reactions
2-Methoxy-6-all-trans-polyprenyl-1,4-benzoquinol => 5-Methoxy-2-methyl-3-(all-trans-polyprenyl)benzene-1,4-diol. S-Adenosyl-L-methionine + 2-Methoxy-6-all-trans-polyprenyl-1,4-benzoquinol <=> S-Adenosyl-L-homocysteine + 5-Methoxy-2-methyl-3-(all-trans-polyprenyl)benzene-1,4-diol (R09737, EC 2.1.1.201). Catalysed by demethylmenaquinone methyltransferase / 2-methoxy-6-polyprenyl-1,4-benzoquinol methylase: F6J85_14080.
2-Polyprenyl-6-methoxy-1,4-benzoquinone + S-Adenosyl-L-methionine <=> 2-Polyprenyl-3-methyl-6-methoxy-1,4-benzoquinone + S-Adenosyl-L-homocysteine (R08774). Catalysed by demethylmenaquinone methyltransferase / 2-methoxy-6-polyprenyl-1,4-benzoquinol methylase: F6J85_14080.
